Wybutosine-tRNA(Phe) biosynthesis in Lynx pardinus

Class: tRNA modification. Proteins placed by automatic annotation (unreviewed entries).

Member: tRNA 4-demethylwyosine synthase (AdoMet-dependent) (EC 4.1.3.44). Genes: LYPA_23C017916 (A0A485NSH9)
  N(1)-methylguanosine(37) in tRNA(Phe) + pyruvate + S-adenosyl-L-methionine = 4-demethylwyosine(37) in tRNA(Phe) + 5'-deoxyadenosine + L-methionine + CO2 + H2O [RHEA:36347]
Member: tRNA(Phe) 7-[(3-amino-3-carboxypropyl)-4-demethylwyosine(37)-N(4)]-methyltransferase (EC 2.1.1.282). Genes: LYPA_23C008362 (A0A485P7K5)
  4-demethyl-7-[(3S)-3-amino-3-carboxypropyl]wyosine(37) in tRNA(Phe) + S-adenosyl-L-methionine = 7-[(3S)-3-amino-3-carboxypropyl]wyosine(37) in tRNA(Phe) + S-adenosyl-L-homocysteine + H(+) [RHEA:36635]
Other members. Genes: LYPA_23C021724 (A0A485MR65), LYPA_23C017916 (A0A485NM65)
